Teichoic acid biosynthesis - Sphingomonas sediminicola
KEGG pathway ssed00552
Organism: Sphingomonas sediminicola (Prokaryotes > Bacteria > Alphaproteobacteria > Sphingomonas)
Genes are placed on KEGG's reference pathway by orthology. The organism may not use every step.
Class: Metabolism > Glycan biosynthesis and metabolism

Teichoic acids (TAs) are a class of cell surface glycopolymers found in the cell wall of Gram-positive bacteria. They are anionic polymers consisting of glycerol phosphate (GroP) or ribitol phosphate (RboP) repeat units linked by phosphodiester bonds. There are two types of teichoic acids: wall teichoic acid (WTA), which is attached to peptidoglycan by a disaccharide linkage unit, and lipoteichoic acid (LTA), which is attached to the plasma membrane by the Glc-DAG anchor. The repat units of both WTA and LTA may further be modified by glycosyl residues and/or D-alanine esters, generating structural variations.

Reactions
- di-trans,poly-cis-Undecaprenyl diphosphate => di-trans,poly-cis-Undecaprenyl phosphate. di-trans,poly-cis-Undecaprenyl diphosphate + H2O <=> di-trans,poly-cis-Undecaprenyl phosphate + Orthophosphate (R05627, EC 3.6.1.27). Catalysed by undecaprenyl-diphosphatase: H9L14_10875.
- N-Acetyl-alpha-D-glucosaminyl-diphospho-ditrans,octacis-undecaprenol + UDP-N-acetyl-D-mannosamine => N-Acetyl-beta-D-mannosaminyl-(1->4)-N-acetyl-alpha-D-glucosaminyl-diphospho-ditrans,octacis-undecaprenol. UDP-N-acetyl-D-mannosamine + N-Acetyl-alpha-D-glucosaminyl-diphospho-ditrans,octacis-undecaprenol <=> N-Acetyl-beta-D-mannosaminyl-(1->4)-N-acetyl-alpha-D-glucosaminyl-diphospho-ditrans,octacis-undecaprenol + UDP (R06129, EC 2.4.1.187). Catalysed by N-acetylglucosaminyldiphosphoundecaprenol N-acetyl-beta-D-mannosaminyltransferase: H9L14_02410.
